One subsystem of Chlorella Ohadii GEM (fayazsoleymani/c_ohadii_GEM), a genome-scale metabolic model of Chlorella ohadii: 3 reactions and 7 genes.
The model file names no subsystems; reactions are grouped by the subsystem or pathway that their identifiers have in BiGG, VMH, KEGG or MetaCyc, so a group may be only a fragment of its pathway.

1. aspartyl-tRNAAsn synthetase, EC 6.1.1.23
   ASN-tRNAs + L-aspartate + ATP => AMP + L-aspartyl-tRNAAsn + diphosphate  (cytoplasm)
   Genes: KAI7835816.1

2. glutaminase;glutaminase B, EC 3.5.1.38, 3.5.1.2
   L-glutamine [mitochondrion] + H2O [mitochondrion] => pmet_GLUTAMIN-RXN [0]
   Genes: KAI7846082.1 or KAI7840705.1

3. glutamyl-tRNAGln amidotransferase;anspartyl-tRNA(Asn) amidotransferase_mitochondrion, EC 6.3.5.6
   ATP + L-glutamine + H2O + L-aspartyl-tRNAAsn => ADP + L-glutamate + H+ + phosphate + Charged-ASN-tRNAs  (mitochondrion)
   Genes: (KAI7840759.1 and KAI7844607.1) or KAI7836709.1 or KAI7839845.1

Subsystem: L-asparagine biosynthesis III (tRNA-dependent)